# Protein export - Actinomyces marmotae
KEGG pathway amam03060
Organism: Actinomyces marmotae (Prokaryotes > Bacteria > Actinomycetota > Actinomyces)
Derived from the reference map by orthology, which does not show that the pathway is active here.
Class: Genetic Information Processing > Folding, sorting and degradation

The protein export is the active transport of proteins from the cytoplasm to the exterior of the cell, or to the periplasmic compartment in Gram-negative bacteria. The sec dependent pathway is the general protein export system that transports newly synthesized proteins into or across the cell membrane. The translocation channel is formed from a conserved trimeric membrane protein complex, called the Sec61/SecY complex. The twin-arginine translocation (Tat) pathway is another protein transport system that transports folded proteins in bacteria, archaea, and chloroplasts. Many Tat systems comprise three functionally different membrane proteins, TatA, TatB, and TatC, but TatA and TatE seem to have overlapping functions, with TatA having by far the more important role.

Genes:
* secY (HPC72_02470): preprotein translocase subunit SecY [K03076]
* secE (HPC72_08015): preprotein translocase subunit SecE [K03073]
* secG (HPC72_05045): preprotein translocase subunit SecG [K03075]
* secD (HPC72_05590): protein translocase subunit SecD [K03072]
* secF (HPC72_05585): protein translocase subunit SecF [K03074]
* HPC72_05595: preprotein translocase subunit YajC [K03210]
* yidC (HPC72_09995): membrane protein insertase YidC [K03217]
* secA (HPC72_02100): preprotein translocase subunit SecA [K03070; EC 7.4.2.8]
* ffh (HPC72_03715): signal recognition particle protein [K03106; EC 3.6.5.4]
* ffs (HPC72_00485): signal recognition particle sRNA small type [K01983]
* ftsY (HPC72_03705): signal recognition particle-docking protein FtsY [K03110]
* tatA (HPC72_05250): Sec-independent protein translocase subunit TatA [K03116]
* tatC (HPC72_05245): twin-arginine translocase subunit TatC [K03118]
* lepB (HPC72_03770): signal peptidase I [K03100; EC 3.4.21.89]
* lepB (HPC72_03780): signal peptidase I [K03100; EC 3.4.21.89]
* lspA (HPC72_04130): signal peptidase II [K03101; EC 3.4.23.36]
